Organism: Oropetium thomaeum
Source: MapMan bin assignment (PLAZA 5.0)

Genes assigned to this bin (3):
- Ot_Chr3_g11606
- Ot_Chr4_g00107
- Ot_Un117_gn40007

MapMan bin: Cell cycle organisation > cell cycle control > regulation > MuvB/DREAM regulatory complexes > E2F-DP dimer > component DPa/b
Identifier: 13.1.2.1.4.2
Parent bin: Cell cycle organisation > cell cycle control > regulation > MuvB/DREAM regulatory complexes > E2F-DP dimer
